# Lipoic acid metabolism - Prescottella equi
KEGG pathway req00785
Organism: Prescottella equi (Prokaryotes > Bacteria > Actinomycetota > Prescottella)
The steps and any description are KEGG's general ones. This genome's genes are matched to them by orthology.
Class: Metabolism > Metabolism of cofactors and vitamins

Pyruvate oxidation, pyruvate => acetyl-CoA (module M00307, complete in this genome)
Step 1: Pyruvate + Thiamin diphosphate => 2-(alpha-Hydroxyethyl)thiamine diphosphate. Pyruvate + Thiamin diphosphate <=> 2-(alpha-Hydroxyethyl)thiamine diphosphate + CO2 (R00014, EC 1.2.4.1). Catalysed by pyruvate dehydrogenase E1 component: aceE (REQ_28930).
Step 2: 2-(alpha-Hydroxyethyl)thiamine diphosphate + Enzyme N6-(lipoyl)lysine <=> [Dihydrolipoyllysine-residue acetyltransferase] S-acetyldihydrolipoyllysine + Thiamin diphosphate (R03270, EC 1.2.4.1). Catalysed by pyruvate dehydrogenase E1 component: aceE.
Step 3: [Dihydrolipoyllysine-residue acetyltransferase] S-acetyldihydrolipoyllysine => Acetyl-CoA + Enzyme N6-(dihydrolipoyl)lysine. Acetyl-CoA + Enzyme N6-(dihydrolipoyl)lysine <=> CoA + [Dihydrolipoyllysine-residue acetyltransferase] S-acetyldihydrolipoyllysine (R02569, EC 2.3.1.12). Catalysed by pyruvate dehydrogenase E2 component (dihydrolipoyllysine-residue acetyltransferase): sucB (REQ_28420).
* Alternative to steps 1-3: Pyruvate => Acetyl-CoA. Pyruvate + CoA + NAD+ <=> Acetyl-CoA + CO2 + NADH + H+ (R00209, EC 1.2.1.104). Catalysed by pyruvate dehydrogenase E1 component: aceE; dihydrolipoyl dehydrogenase: REQ_38520; pyruvate dehydrogenase E2 component (dihydrolipoyllysine-residue acetyltransferase): sucB.
Step 4: Enzyme N6-(dihydrolipoyl)lysine <=> Enzyme N6-(lipoyl)lysine. Enzyme N6-(dihydrolipoyl)lysine + NAD+ <=> Enzyme N6-(lipoyl)lysine + NADH + H+ (R07618, EC 1.8.1.4). Catalysed by dihydrolipoyl dehydrogenase: REQ_38520.

Lipoic acid biosynthesis, plants and bacteria, octanoyl-ACP => dihydrolipoyl-E2/H (module M00881, complete in this genome)
Step 1: Octanoyl-[acp] => [Lipoyl-carrier protein E2]-N6-octanoyl-L-lysine. Octanoyl-[acp] + Lipoyl-carrier protein E2 <=> [Lipoyl-carrier protein E2]-N6-octanoyl-L-lysine + Acyl-carrier protein (R12427, EC 2.3.1.181). Catalysed by lipoyl(octanoyl) transferase: lipB (REQ_28440).
Step 2: [Lipoyl-carrier protein E2]-N6-octanoyl-L-lysine => Enzyme N6-(dihydrolipoyl)lysine. [Lipoyl-carrier protein E2]-N6-octanoyl-L-lysine + [Fe-S] cluster scaffold protein carrying a [4Fe-4S]2+ cluster + 2 S-Adenosyl-L-methionine + 2 Reduced [2Fe-2S] ferredoxin + 8 H+ <=> Enzyme N6-(dihydrolipoyl)lysine + [Fe-S] cluster scaffold protein + 2 Hydrogen sulfide + 4 Fe2+ + 2 L-Methionine + 2 5'-Deoxyadenosine + 2 Oxidized [2Fe-2S] ferredoxin (R12423, EC 2.8.1.8). Catalysed by lipoyl synthase: lipA (REQ_28450).
Step 3: From the substrate of step 1: Octanoyl-[acp] => [Glycine cleavage system H]-N6-octanoyl-L-lysine. Octanoyl-[acp] + Glycine cleavage system H <=> [Glycine cleavage system H]-N6-octanoyl-L-lysine + Acyl-carrier protein (R12428, EC 2.3.1.181). Catalysed by lipoyl(octanoyl) transferase: lipB.
Step 4: [Glycine cleavage system H]-N6-octanoyl-L-lysine => Dihydrolipoylprotein. [Glycine cleavage system H]-N6-octanoyl-L-lysine + [Fe-S] cluster scaffold protein carrying a [4Fe-4S]2+ cluster + 2 S-Adenosyl-L-methionine + 2 Reduced [2Fe-2S] ferredoxin + 8 H+ <=> Dihydrolipoylprotein + [Fe-S] cluster scaffold protein + 2 Hydrogen sulfide + 4 Fe2+ + 2 L-Methionine + 2 5'-Deoxyadenosine + 2 Oxidized [2Fe-2S] ferredoxin (R12424, EC 2.8.1.8). Catalysed by lipoyl synthase: lipA.

Glycine cleavage system (module M00621, complete in this genome)
Step 1: Glycine + Lipoylprotein <=> [Protein]-S8-aminomethyldihydrolipoyllysine + CO2 (R03425, EC 1.4.4.2). Catalysed by glycine cleavage system P protein (glycine dehydrogenase): gcvP (REQ_24430).
Step 2: [Protein]-S8-aminomethyldihydrolipoyllysine + Tetrahydrofolate <=> Dihydrolipoylprotein + 5,10-Methylenetetrahydrofolate + Ammonia (R04125, EC 2.1.2.10). Catalysed by glycine cleavage system T protein (aminomethyltransferase): REQ_28390.
Step 3: Dihydrolipoylprotein <=> Lipoylprotein. Dihydrolipoylprotein + NAD+ <=> Lipoylprotein + NADH + H+ (R03815, EC 1.8.1.4). Catalysed by dihydrolipoyl dehydrogenase: REQ_38520.
Step 4: From the substrate of step 2: Glycine + Tetrahydrofolate => Ammonia + 5,10-Methylenetetrahydrofolate. Glycine + Tetrahydrofolate + NAD+ <=> 5,10-Methylenetetrahydrofolate + Ammonia + CO2 + NADH + H+ (R01221, EC 1.4.1.27). Catalysed by glycine cleavage system P protein (glycine dehydrogenase): gcvP; dihydrolipoyl dehydrogenase: REQ_38520; glycine cleavage system T protein (aminomethyltransferase): REQ_28390; glycine cleavage system H protein: REQ_24490.

Further reactions
* Links Enzyme N6-(dihydrolipoyl)lysine + 2-Methylpropanoyl-CoA and [Dihydrolipoyllysine-residue (2-methylpropanoyl)transferase] S-(2-methylpropanoyl)dihydrolipoyllysine. 2-Methylpropanoyl-CoA + Enzyme N6-(dihydrolipoyl)lysine <=> CoA + [Dihydrolipoyllysine-residue (2-methylpropanoyl)transferase] S-(2-methylpropanoyl)dihydrolipoyllysine (R02662, EC 2.3.1.168). Catalysed by 2-oxoisovalerate dehydrogenase E2 component (dihydrolipoyl transacylase): REQ_16930.
* Links Enzyme N6-(dihydrolipoyl)lysine + (S)-2-Methylbutanoyl-CoA and [Dihydrolipoyllysine-residue (2-methylpropanoyl)transferase] S-(2-methylbutanoyl)dihydrolipoyllysine. (S)-2-Methylbutanoyl-CoA + Enzyme N6-(dihydrolipoyl)lysine <=> CoA + [Dihydrolipoyllysine-residue (2-methylpropanoyl)transferase] S-(2-methylbutanoyl)dihydrolipoyllysine (R03174, EC 2.3.1.168). Catalysed by 2-oxoisovalerate dehydrogenase E2 component (dihydrolipoyl transacylase): REQ_16930.
* Links Enzyme N6-(dihydrolipoyl)lysine + 3-Methylbutanoyl-CoA and [Dihydrolipoyllysine-residue (2-methylpropanoyl)transferase] S-(3-methylbutanoyl)dihydrolipoyllysine. 3-Methylbutanoyl-CoA + Enzyme N6-(dihydrolipoyl)lysine <=> CoA + [Dihydrolipoyllysine-residue (2-methylpropanoyl)transferase] S-(3-methylbutanoyl)dihydrolipoyllysine (R04097, EC 2.3.1.168). Catalysed by 2-oxoisovalerate dehydrogenase E2 component (dihydrolipoyl transacylase): REQ_16930.
* 2-Oxoglutarate + Thiamin diphosphate => 3-Carboxy-1-hydroxypropyl-ThPP. 2-Oxoglutarate + Thiamin diphosphate <=> 3-Carboxy-1-hydroxypropyl-ThPP + CO2 (R00621, EC 1.2.4.2). Catalysed by multifunctional 2-oxoglutarate metabolism enzyme: sucA (REQ_14710).
* 3-Carboxy-1-hydroxypropyl-ThPP + Enzyme N6-(lipoyl)lysine <=> [Dihydrolipoyllysine-residue succinyltransferase] S-succinyldihydrolipoyllysine + Thiamin diphosphate (R03316, EC 1.2.4.2). Catalysed by multifunctional 2-oxoglutarate metabolism enzyme: sucA.
* Links Thiamin diphosphate + 3-Methyl-2-oxobutanoic acid and 2-Methyl-1-hydroxypropyl-ThPP. 3-Methyl-2-oxobutanoic acid + Thiamin diphosphate <=> 2-Methyl-1-hydroxypropyl-ThPP + CO2 (R07599, EC 1.2.4.4). Catalysed by 2-oxoisovalerate dehydrogenase E1 component subunit alpha: REQ_16950; 2-oxoisovalerate dehydrogenase E1 component subunit beta: REQ_16940.
* Links 2-Methyl-1-hydroxypropyl-ThPP + Enzyme N6-(lipoyl)lysine and Thiamin diphosphate + [Dihydrolipoyllysine-residue (2-methylpropanoyl)transferase] S-(2-methylpropanoyl)dihydrolipoyllysine. 2-Methyl-1-hydroxypropyl-ThPP + Enzyme N6-(lipoyl)lysine <=> [Dihydrolipoyllysine-residue (2-methylpropanoyl)transferase] S-(2-methylpropanoyl)dihydrolipoyllysine + Thiamin diphosphate (R07600, EC 1.2.4.4). Catalysed by 2-oxoisovalerate dehydrogenase E1 component subunit alpha: REQ_16950; 2-oxoisovalerate dehydrogenase E1 component subunit beta: REQ_16940.
* Links Thiamin diphosphate + 4-Methyl-2-oxopentanoate and 3-Methyl-1-hydroxybutyl-ThPP. 4-Methyl-2-oxopentanoate + Thiamin diphosphate <=> 3-Methyl-1-hydroxybutyl-ThPP + CO2 (R07601, EC 1.2.4.4). Catalysed by 2-oxoisovalerate dehydrogenase E1 component subunit alpha: REQ_16950; 2-oxoisovalerate dehydrogenase E1 component subunit beta: REQ_16940.
* Links 3-Methyl-1-hydroxybutyl-ThPP + Enzyme N6-(lipoyl)lysine and Thiamin diphosphate + [Dihydrolipoyllysine-residue (2-methylpropanoyl)transferase] S-(3-methylbutanoyl)dihydrolipoyllysine. 3-Methyl-1-hydroxybutyl-ThPP + Enzyme N6-(lipoyl)lysine <=> [Dihydrolipoyllysine-residue (2-methylpropanoyl)transferase] S-(3-methylbutanoyl)dihydrolipoyllysine + Thiamin diphosphate (R07602, EC 1.2.4.4). Catalysed by 2-oxoisovalerate dehydrogenase E1 component subunit alpha: REQ_16950; 2-oxoisovalerate dehydrogenase E1 component subunit beta: REQ_16940.
* Links Thiamin diphosphate + (S)-3-Methyl-2-oxopentanoic acid and 2-Methyl-1-hydroxybutyl-ThPP. (S)-3-Methyl-2-oxopentanoic acid + Thiamin diphosphate <=> 2-Methyl-1-hydroxybutyl-ThPP + CO2 (R07603, EC 1.2.4.4). Catalysed by 2-oxoisovalerate dehydrogenase E1 component subunit alpha: REQ_16950; 2-oxoisovalerate dehydrogenase E1 component subunit beta: REQ_16940.
* Links 2-Methyl-1-hydroxybutyl-ThPP + Enzyme N6-(lipoyl)lysine and Thiamin diphosphate + [Dihydrolipoyllysine-residue (2-methylpropanoyl)transferase] S-(2-methylbutanoyl)dihydrolipoyllysine. 2-Methyl-1-hydroxybutyl-ThPP + Enzyme N6-(lipoyl)lysine <=> [Dihydrolipoyllysine-residue (2-methylpropanoyl)transferase] S-(2-methylbutanoyl)dihydrolipoyllysine + Thiamin diphosphate (R07604, EC 1.2.4.4). Catalysed by 2-oxoisovalerate dehydrogenase E1 component subunit alpha: REQ_16950; 2-oxoisovalerate dehydrogenase E1 component subunit beta: REQ_16940.
* [Dihydrolipoyllysine-residue succinyltransferase] S-succinyldihydrolipoyllysine => Succinyl-CoA + Enzyme N6-(dihydrolipoyl)lysine. Succinyl-CoA + Enzyme N6-(dihydrolipoyl)lysine <=> CoA + [Dihydrolipoyllysine-residue succinyltransferase] S-succinyldihydrolipoyllysine (R02570, EC 2.3.1.61). Catalysed by multifunctional 2-oxoglutarate metabolism enzyme: sucA.
* (R)-Lipoate => Lipoyl-AMP. ATP + (R)-Lipoate <=> Diphosphate + Lipoyl-AMP (R07770, EC 6.3.1.20). Catalysed by lipoate---protein ligase: REQ_24330.
* Octanoic acid => [Lipoyl-carrier protein E2]-N6-octanoyl-L-lysine. ATP + Octanoic acid + Lipoyl-carrier protein E2 <=> [Lipoyl-carrier protein E2]-N6-octanoyl-L-lysine + AMP + Diphosphate (R12429, EC 6.3.1.20). Catalysed by lipoate---protein ligase: REQ_24330.
* (R)-Lipoate => Lipoylprotein. ATP + (R)-Lipoate + Glycine cleavage system H <=> Lipoylprotein + AMP + Diphosphate (R12433, EC 6.3.1.20). Catalysed by lipoate---protein ligase: REQ_24330.
* Dihydrolipoate => Dihydrolipoyl-AMP. ATP + Dihydrolipoate <=> Dihydrolipoyl-AMP + Diphosphate (R12434). Catalysed by lipoate---protein ligase: REQ_24330.
* (R)-Lipoate => Enzyme N6-(lipoyl)lysine. ATP + (R)-Lipoate + Lipoyl-carrier protein E2 <=> Enzyme N6-(lipoyl)lysine + AMP + Diphosphate (R12449, EC 6.3.1.20). Catalysed by lipoate---protein ligase: REQ_24330.

Modules complete in this genome
* Glycine cleavage system (M00621)
* Pyruvate oxidation, pyruvate => acetyl-CoA (M00307)
* Lipoic acid biosynthesis, plants and bacteria, octanoyl-ACP => dihydrolipoyl-E2/H (M00881)
